Organism: Petunia axillaris
Source: MapMan bin assignment (PLAZA 5.0)

Genes assigned to this bin (1):
- Peaxi162Scf00647g00324

MapMan bin: Cell cycle organisation > organellar DNA replication > DNA gyrase complex > subunit A
Identifier: 13.5.3.1
Parent bin: Cell cycle organisation > organellar DNA replication > DNA gyrase complex
